Arginine biosynthesis - Bacillus pseudomycoides 219298
KEGG pathway bmyc00220
Organism: Bacillus pseudomycoides 219298 (Prokaryotes > Bacteria > Bacilli > Bacillus)
Derived from the reference map by orthology, which does not show that the pathway is active here.
Class: Metabolism > Amino acid metabolism

## Ornithine biosynthesis, glutamate => ornithine (module M00028, complete in this genome)
(1) L-Glutamate => N-Acetyl-L-glutamate. Acetyl-CoA + L-Glutamate <=> CoA + N-Acetyl-L-glutamate (R00259, EC 2.3.1.1). Catalysed by amino-acid N-acetyltransferase: DJ92_3419; glutamate N-acetyltransferase / amino-acid N-acetyltransferase: argJ (DJ92_1230).
(2) N-Acetyl-L-glutamate => N-Acetyl-L-glutamate 5-phosphate. ATP + N-Acetyl-L-glutamate <=> ADP + N-Acetyl-L-glutamate 5-phosphate (R02649, EC 2.7.2.8). Catalysed by acetylglutamate kinase: argB (DJ92_1229).
(3) N-Acetyl-L-glutamate 5-phosphate => N-Acetyl-L-glutamate 5-semialdehyde. N-Acetyl-L-glutamate 5-semialdehyde + Orthophosphate + NADP+ <=> N-Acetyl-L-glutamate 5-phosphate + NADPH + H+ (R03443, EC 1.2.1.38). Catalysed by N-acetyl-gamma-glutamyl-phosphate reductase: argC (DJ92_1231).
(4) N-Acetyl-L-glutamate 5-semialdehyde => N-Acetylornithine. N-Acetylornithine + 2-Oxoglutarate <=> N-Acetyl-L-glutamate 5-semialdehyde + L-Glutamate (R02283, EC 2.6.1.11). Catalysed by acetylornithine/N-succinyldiaminopimelate aminotransferase: argD (DJ92_1228), DJ92_380.
(5) N-Acetylornithine => L-Ornithine. N-Acetylornithine + H2O <=> Acetate + L-Ornithine (R00669, EC 3.5.1.16). Catalysed by acetylornithine deacetylase: DJ92_4849. Alternatively: N-Acetylornithine + L-Glutamate <=> L-Ornithine + N-Acetyl-L-glutamate (R02282, EC 2.3.1.35). Catalysed by glutamate N-acetyltransferase / amino-acid N-acetyltransferase: argJ.

## Arginine biosynthesis, ornithine => arginine (module M00844, complete in this genome)
(1) Carbamoyl phosphate + L-Ornithine => L-Citrulline. Carbamoyl phosphate + L-Ornithine <=> Orthophosphate + L-Citrulline (R01398, EC 2.1.3.3). Catalysed by ornithine carbamoyltransferase: argF (DJ92_1227), argF (DJ92_2994).
(2) L-Citrulline + L-Aspartate => N-(L-Arginino)succinate. ATP + L-Citrulline + L-Aspartate <=> AMP + Diphosphate + N-(L-Arginino)succinate (R01954, EC 6.3.4.5). Catalysed by argininosuccinate synthase: argG (DJ92_1719).
(3) N-(L-Arginino)succinate => L-Arginine + Fumarate. N-(L-Arginino)succinate <=> Fumarate + L-Arginine (R01086, EC 4.3.2.1). Catalysed by argininosuccinate lyase: argH (DJ92_1718), argH (DJ92_531).

## Ornithine-ammonia cycle (module M00978, partly present)
(1) Ammonia => L-Glutamine. ATP + L-Glutamate + Ammonia <=> ADP + Orthophosphate + L-Glutamine (R00253, EC 6.3.1.2). Catalysed by glutamine synthetase: glnA (DJ92_680).
(2) L-Glutamine => Carbamoyl phosphate. 2 ATP + L-Glutamine + HCO3- + H2O <=> 2 ADP + Orthophosphate + L-Glutamate + Carbamoyl phosphate (R00575, EC 6.3.5.5). Catalysed by carbamoyl-phosphate synthase large subunit: carB (DJ92_977); carbamoyl-phosphate synthase small subunit: carA (DJ92_978).
(3) Carbamoyl phosphate => L-Citrulline. Reaction R01398 (argF), as in step 1 of module M00844.
(4) L-Citrulline => N-(L-Arginino)succinate. Reaction R01954 (argG), as in step 2 of module M00844.
(5) N-(L-Arginino)succinate => L-Arginine. Reaction R01086 (argH), as in step 3 of module M00844.
(6) L-Arginine => CO2 + Ammonia. Reaction R13308. No gene is listed for this step.

## Further reactions
- N-Acetyl-L-citrulline => L-Citrulline. N-Acetyl-L-citrulline + H2O <=> Acetate + L-Citrulline (R09107, EC 3.5.1.16). Catalysed by acetylornithine deacetylase: DJ92_4849.
- L-Arginine => L-Ornithine + Urea. L-Arginine + H2O <=> L-Ornithine + Urea (R00551, EC 3.5.3.1). Catalysed by arginase: rocF (DJ92_2775).
- L-Glutamate <=> Ammonia. L-Glutamate + NAD+ + H2O <=> 2-Oxoglutarate + Ammonia + NADH + H+ (R00243, EC 1.4.1.2). Catalysed by glutamate dehydrogenase: rocG (DJ92_3998), gudB (DJ92_4138).
- Ammonia <=> Carbamoyl phosphate. ATP + Ammonia + HCO3- <=> ADP + Carbamoyl phosphate + H2O (R00150, EC 2.7.2.2). Catalysed by carbamate kinase: arcC (DJ92_2996).
- L-Arginine <=> L-Citrulline. L-Arginine + H2O <=> L-Citrulline + Ammonia (R00552, EC 3.5.3.6). Catalysed by arginine deiminase: arcA (DJ92_2993).
- L-Arginine <=> L-Citrulline. 2 L-Arginine + 3 Reduced flavodoxin + 4 Oxygen <=> 2 L-Citrulline + 2 Nitric oxide + 3 Oxidized flavodoxin + 4 H2O (R11711, EC 1.14.14.47). Catalysed by nitric-oxide synthase, bacterial: nos (DJ92_2532).
- L-Glutamine => Ammonia. L-Glutamine + H2O <=> L-Glutamate + Ammonia (R00256, EC 3.5.1.2, 6.3.5.5). Catalysed by glutaminase: glsA (DJ92_3080), glsA (DJ92_5575); carbamoyl-phosphate synthase large subunit: carB; carbamoyl-phosphate synthase small subunit: carA; phosphoribosylformylglycinamidine synthase subunit PurQ / glutaminase: purQ (DJ92_2916).
- 2-Oxoglutarate => L-Glutamate. L-Aspartate + 2-Oxoglutarate <=> Oxaloacetate + L-Glutamate (R00355, EC 2.6.1.1). Catalysed by aspartate aminotransferase: DJ92_4195.

## Compounds on the reference map, across all species
CO2; Ammonia; L-Glutamate; 2-Oxoglutarate; L-Aspartate; L-Arginine; L-Glutamine; L-Ornithine; Urea; Fumarate; Carbamoyl phosphate; HCO3-; L-Citrulline; N-Acetylornithine; N-Acetyl-L-glutamate; Urea-1-carboxylate; N-Acetyl-L-glutamate 5-semialdehyde; N-(L-Arginino)succinate; N-Acetyl-L-glutamate 5-phosphate; N-Acetyl-L-citrulline; LysW-L-glutamate; LysW-L-glutamyl 5-phosphate; LysW-L-glutamate 5-semialdehyde; LysW-L-ornithine

## Modules complete in this genome
- Ornithine biosynthesis, glutamate => ornithine (M00028)
- Arginine biosynthesis, ornithine => arginine (M00844)

## Related pathways
- Citrate cycle (TCA cycle); Pyrimidine metabolism; Alanine, aspartate and glutamate metabolism; Arginine and proline metabolism; D-Amino acid metabolism; Nitrogen metabolism
